Pathway: Galactose metabolism - Rhodococcus globerulus
KEGG pathway rgo00052
Organism: Rhodococcus globerulus (Prokaryotes > Bacteria > Actinomycetota > Rhodococcus)
Derived from the reference map by orthology, which does not show that the pathway is active here.
Class: Metabolism > Carbohydrate metabolism

Galactose degradation, Leloir pathway, galactose => alpha-D-glucose-1P (module M00632, complete in this genome):
Step 1: D-Galactose <=> alpha-D-Galactose (R10619, EC 5.1.3.3). Catalysed by aldose 1-epimerase: KYT97_30015.
Step 2: alpha-D-Galactose => alpha-D-Galactose 1-phosphate. ATP + alpha-D-Galactose <=> ADP + alpha-D-Galactose 1-phosphate (R01092, EC 2.7.1.6). Catalysed by galactokinase: galK (KYT97_17625).
Step 3: alpha-D-Galactose 1-phosphate + UDP-glucose <=> UDP-alpha-D-galactose + D-Glucose 1-phosphate. UDP-glucose + alpha-D-Galactose 1-phosphate <=> D-Glucose 1-phosphate + UDP-alpha-D-galactose (R00955, EC 2.7.7.12). Catalysed by UDPglucose--hexose-1-phosphate uridylyltransferase: galT (KYT97_17620).
Step 4: UDP-alpha-D-galactose <=> UDP-glucose. UDP-glucose <=> UDP-alpha-D-galactose (R00291, EC 5.1.3.2). Catalysed by UDP-glucose 4-epimerase: galE (KYT97_01555), KYT97_05145, KYT97_10430, KYT97_12970.

Further reactions:
  UDP-alpha-D-galactose <=> UDP-alpha-D-galactofuranose (R00505, EC 5.4.99.9). Catalysed by UDP-galactopyranose mutase: glf (KYT97_20660).
  D-Tagatose 6-phosphate <=> D-Tagatose 1,6-bisphosphate. D-Tagatose 6-phosphate + ATP <=> D-Tagatose 1,6-bisphosphate + ADP (R03236, EC 2.7.1.11). Catalysed by ATP-dependent phosphofructokinase / diphosphate-dependent phosphofructokinase: KYT97_25300.
  alpha-D-Glucose <=> alpha-D-Glucose 6-phosphate. ATP + alpha-D-Glucose <=> ADP + alpha-D-Glucose 6-phosphate (R01786, EC 2.7.1.2). Catalysed by glucokinase: KYT97_06605, KYT97_13460, KYT97_24440.
  Sucrose => D-Glucose + D-Fructose. Sucrose + H2O <=> D-Fructose + D-Glucose (R00801, EC 3.2.1.20). Catalysed by alpha-glucosidase: KYT97_19905, KYT97_26270.
  D-Glucose 1-phosphate <=> UDP-glucose. UTP + D-Glucose 1-phosphate <=> Diphosphate + UDP-glucose (R00289, EC 2.7.7.9). Catalysed by UTP--glucose-1-phosphate uridylyltransferase: KYT97_12000, KYT97_29150.
  D-Glucose 1-phosphate <=> alpha-D-Glucose 6-phosphate (R00959, EC 5.4.2.2). Catalysed by phosphoglucomutase: pgm (KYT97_07230).

Modules complete in this genome:
  Galactose degradation, Leloir pathway, galactose => alpha-D-glucose-1P (M00632)
  UDP-Gal biosynthesis, Gal => UDP-Gal (M00554)
  UDP-Galf biosynthesis, UDP-Glc => UDP-Galf (M01004)
